Pathway: Viral life cycle - HIV-1 - Desulfococcus multivorans
KEGG pathway dml03250
Organism: Desulfococcus multivorans (Prokaryotes > Bacteria > Thermodesulfobacteriota > Desulfococcus)
Derived from the reference map by orthology, which does not show that the pathway is active here.
Class: Genetic Information Processing > Information processing in viruses

Genes
ppiA1 (Dmul_18360): PpiA1: peptidyl-prolyl cis-trans isomerase A [K03767; EC 5.2.1.8]
